Protein modification > targeting peptide maturation > plastid > carboxy-terminal processing peptidase (CtpA)
Chlamydomonas reinhardtii, MapMan bin assignment (PLAZA 5.0)

Identifier: 18.11.3.3
Parent bin: Protein modification > targeting peptide maturation > plastid

Genes assigned to this bin (3):
- CHLRE_06g265850v5 (uncharacterized protein)
- CHLRE_10g420550v5 (uncharacterized protein)
- CHLRE_10g453807v5 (uncharacterized protein)
